MapMan bin: Protein modification > phosphorylation > CMGC kinase superfamily > cyclin-dependent kinase families > CDKC kinase
Species: Arabidopsis thaliana
Database: MapMan bin assignment (Mercator4 X4, Ensembl Plants 39)
Identifier: 18.8.3.1.3
Parent bin: Protein modification > phosphorylation > CMGC kinase superfamily > cyclin-dependent kinase families

Genes assigned to this bin (1):
- CDKC2 (cyclin dependent kinase group C2)
